Organism: Marivita hallyeonensis. Proteins placed by automatic annotation (unreviewed entries).

Member: glucose-1-phosphate adenylyltransferase (EC 2.7.7.27). Genes: glgC (SAMN05443551_3521, A0A1M5WU99)
  alpha-D-glucose 1-phosphate + ATP + H(+) = ADP-alpha-D-glucose + diphosphate [RHEA:12120]
Member: starch synthase (EC 2.4.1.21). Genes: glgA (SAMN05443551_3520, A0A1M5WTP8)
  [(1->4)-alpha-D-glucosyl](n) + ADP-alpha-D-glucose = [(1->4)-alpha-D-glucosyl](n+1) + ADP + H(+) [RHEA:18189]
Other members. Genes: glgB (SAMN05443551_3522, A0A1M5WUF5)

Pathway: glycogen biosynthesis (glycan biosynthesis) in Marivita hallyeonensis.
